AGORA2 Fusobacterium nucleatum subsp animalis 11 3 2: Pyruvate metabolism
Organism: Fusobacterium nucleatum subsp animalis 11 3 2
23 reactions and 35 genes.

1. aldehyde dehydrogenase (aminoacetaldehyde, nad[c]) (AACGLYDH), EC 1.2.1.3
   Aminoacetaldehyde + H2O + NAD+ <=> Glycine + 2 H+ + NADH  (cytosol)
   Genes: WP_008693576.1 or WP_008694277.1

2. acetaldehyde dehydrogenase (acetylating) (ACALD), EC 1.2.1.10
   Acetaldehyde + CoA + NAD+ <=> Acetyl-CoA + H+ + NADH  (cytosol)
   Genes: WP_008694720.1 or (HMPREF0401_RS03030 or HMPREF0401_RS01580 or HMPREF0401_RS02925)

3. Acetyl-CoA:carbon-dioxide ligase (ADP-forming) (ACCOACL), EC 6.4.1.2
   Acetyl-CoA + Carboxybiotin-carboxyl-carrier protein => Holocarboxylase (biotin covalent bound to Lys residue of apoC) + Malonyl-CoA  (cytosol)
   Genes: (HMPREF0401_RS03395 or HMPREF0401_RS06480) and (HMPREF0401_RS06485 or HMPREF0401_RS03395)

4. Pyruvate-flavodoxin oxidoreductase (EC 1.2.7.-) (POR4), EC 1.2.7.1
   Acetyl-CoA + CO2 + Reduced ferredoxin <=> CoA + Oxidized ferredoxin + H+ + Pyruvate  (cytosol)
   Genes: HMPREF0401_RS05085 or HMPREF0401_RS05090 or HMPREF0401_RS03935 or WP_032840198.1 or HMPREF0401_RS10895

5. acetylenedicarboxylate carboxy-lyase (pyruvate-forming) (ACTLDCCL)
   Acetylenedicarboxylate + H2O + H+ <=> CO2 + Pyruvate  (cytosol)
   Genes: WP_008692229.1

6. D-Lactate Dehydrogenase (LDH_D), EC 1.1.1.28
   D-lactate + NAD+ <=> H+ + NADH + Pyruvate  (cytosol)
   Genes: (HMPREF0401_RS12115 or HMPREF0401_RS12220) or (HMPREF0401_RS12115 or HMPREF0401_RS12220)

7. pyruvate formate lyase (PFL), EC 2.3.1.54
   CoA + Pyruvate => Acetyl-CoA + Formate  (cytosol)
   Genes: HMPREF0401_RS04180 or HMPREF0401_RS04175

8. phosphotransacetylase (PTAr), EC 2.3.1.8
   Acetyl-CoA + phosphate <=> Acetyl phosphate + CoA  (cytosol)

9. acetate kinase (ACKr), EC 2.7.2.1
   Acetate + ATP <=> Acetyl phosphate + ADP  (cytosol)
   Genes: HMPREF0401_RS10890 or WP_005908853.1

10. (R)-Acetoin racemase (ACTNR)
   (R)-Acetoin <=> (S)-Acetoin  (cytosol)
   Genes: HMPREF0401_RS10830 or rpe

11. alcohol dehydrogenase (glycerol) (ALCD19), EC 1.1.1.1
   D-Glyceraldehyde + H+ + NADH <=> Glycerol + NAD+  (cytosol)
   Genes: HMPREF0401_RS02925 or HMPREF0401_RS03030

12. alcohol dehydrogenase (butanol) (ALCD4), EC 1.1.1.-
   butanol + NAD+ <=> Butanal + H+ + NADH  (cytosol)
   Genes: unknown gene and HMPREF0401_RS03995

13. Dihydroxyacetone phosphotransferase (DHAPT), EC 2.7.1.121
   glycerone + Phosphoenolpyruvate => Dihydroxyacetone phosphate + Pyruvate  (cytosol)
   Genes: HMPREF0401_RS02835 or HMPREF0401_RS02835 or HMPREF0401_RS02840 or HMPREF0401_RS02845

14. 2-Hydroxyethylenedicarboxylate hydro-lyase (HEDCHL)
   enol-Oxaloacetate <=> Acetylenedicarboxylate + H2O  (cytosol)
   Genes: WP_008692229.1

15. Lactaldehyde Dehydrogenase (LCADi), EC 1.2.1.22
   H2O + (S)-lactaldehyde + NAD+ => 2 H+ + L-lactate + NADH  (cytosol)
   Genes: HMPREF0401_RS04990

16. L-Lactate dehydrogenase, irreversible (L_LACD)
   2 Ferricytochrome c + L-lactate => 2 Ferrocytochrome C + 2 H+ + Pyruvate  (cytosol)
   Genes: HMPREF0401_RS11015 or WP_008691750.1

17. L-Lactate dehydrogenase (ubiquinone) (L_LACD2), EC 1.1.2.3
   L-lactate + Ubiquinone-8 => Pyruvate + Ubiquinol-8  (cytosol)
   Genes: HMPREF0401_RS11015 or WP_008691750.1

18. L-Lactate dehydrogenase (menaquinone) (L_LACD3), EC 1.1.2.3
   L-lactate + Menaquinone 8 => Menaquinol 8 + Pyruvate  (cytosol)
   Genes: WP_008691750.1 or HMPREF0401_RS11015

19. Malic Enzyme (NADP) (ME2), EC 1.1.1.40
   L-malate + NADP+ => CO2 + NADPH + Pyruvate  (cytosol)
   Genes: WP_008692585.1

20. D-Lactate dehydrogenase irreversible (D_LACD), EC 1.1.2.4, 1.1.2.5
   2 Ferricytochrome c + D-lactate => 2 Ferrocytochrome C + 2 H+ + Pyruvate  (cytosol)
   Genes: HMPREF0401_RS12220 or HMPREF0401_RS12115

21. Hydroxyacylglutathione Hydrolase (GLYOX), EC 3.1.2.6
   H2O + (R)-S-lactoylglutathionate(1-) => Reduced glutathione + H+ + D-lactate  (cytosol)
   Genes: HMPREF0401_RS10980 or WP_008691757.1

22. Lactoylglutathione Lyase (LGTHL), EC 4.4.1.5
   Reduced glutathione + methylglyoxal => (R)-S-lactoylglutathionate(1-)  (cytosol)
   Genes: HMPREF0401_RS07295 or RO08_RS02120

23. D-lactate dehydrogenase (LDH_D2), EC 1.1.2.4
   D-lactate + Ubiquinone-8 => Pyruvate + Ubiquinol-8  (cytosol)
   Genes: HMPREF0401_RS12115 or HMPREF0401_RS12220